Glycerol degradation via glycerol kinase pathway in Mogibacterium diversum

Class: Polyol metabolism. Proteins placed by automatic annotation (unreviewed entries).

Sub-pathway: sn-glycerol 3-phosphate from glycerol
Step 1 of 1: glycerol kinase (EC 2.7.1.30). Genes: glpK (C5Q96_04660, A0A2S0L4H1)
  glycerol + ATP = sn-glycerol 3-phosphate + ADP + H(+) [RHEA:21644]
